A KEGG organism pathway
Organism: Akkermansia glycaniphila (Prokaryotes > Bacteria > Verrucomicrobiota > Akkermansia)
Projected from a reference pathway through KEGG orthologs, so not all of it need apply to this organism.

Reaction sequence 1:
1) IMP => Xanthosine 5'-phosphate. IMP + NAD+ + H2O <=> Xanthosine 5'-phosphate + NADH + H+ (R01130, EC 1.1.1.205). Catalysed by IMP dehydrogenase: PYTT_1507.
2) Xanthosine 5'-phosphate => GMP. ATP + Xanthosine 5'-phosphate + Ammonia <=> AMP + Diphosphate + GMP (R01230, EC 6.3.5.2). Catalysed by GMP synthase (glutamine-hydrolysing): PYTT_1508. Alternatively: ATP + Xanthosine 5'-phosphate + L-Glutamine + H2O <=> AMP + Diphosphate + GMP + L-Glutamate (R01231, EC 6.3.5.2). Catalysed by GMP synthase (glutamine-hydrolysing): PYTT_1508.
3) GMP <=> GDP. ATP + GMP <=> ADP + GDP (R00332, EC 2.7.4.8). Catalysed by guanylate kinase: PYTT_1795.
4) GDP <=> GTP. ATP + GDP <=> ADP + GTP (R00330, EC 2.7.4.6). Catalysed by nucleoside-diphosphate kinase: PYTT_1470.

Reaction sequence 2:
1) IMP => N6-(1,2-Dicarboxyethyl)-AMP. GTP + IMP + L-Aspartate <=> GDP + Orthophosphate + N6-(1,2-Dicarboxyethyl)-AMP (R01135, EC 6.3.4.4). Catalysed by adenylosuccinate synthase: PYTT_1798.
2) N6-(1,2-Dicarboxyethyl)-AMP => AMP. N6-(1,2-Dicarboxyethyl)-AMP <=> Fumarate + AMP (R01083, EC 4.3.2.2). Catalysed by adenylosuccinate lyase: PYTT_1660.
3) AMP <=> ADP. ATP + AMP <=> 2 ADP (R00127, EC 2.7.4.3). Catalysed by adenylate kinase: PYTT_0923.
4) ADP <=> ATP. ATP + NDP <=> ADP + Nucleoside triphosphate (R00331, EC 2.7.4.6). Catalysed by nucleoside-diphosphate kinase: PYTT_1470.

Reaction sequence 3 (genes listed for only part of it):
1) 5-Phospho-alpha-D-ribose 1-diphosphate + L-Glutamine => 5-Phosphoribosylamine. 5-Phosphoribosylamine + Diphosphate + L-Glutamate <=> L-Glutamine + 5-Phospho-alpha-D-ribose 1-diphosphate + H2O (R01072, EC 2.4.2.14). Catalysed by amidophosphoribosyltransferase: PYTT_0530.
2) 5-Phosphoribosylamine => 5'-Phosphoribosylglycinamide. ATP + 5-Phosphoribosylamine + Glycine <=> ADP + Orthophosphate + 5'-Phosphoribosylglycinamide (R04144, EC 6.3.4.13). Catalysed by phosphoribosylamine---glycine ligase: PYTT_0749.
3) 5'-Phosphoribosylglycinamide => 5'-Phosphoribosyl-N-formylglycinamide. 10-Formyltetrahydrofolate + 5'-Phosphoribosylglycinamide <=> Tetrahydrofolate + 5'-Phosphoribosyl-N-formylglycinamide (R04325, EC 2.1.2.2). Catalysed by phosphoribosylglycinamide formyltransferase 1: PYTT_0800.
4) 5'-Phosphoribosyl-N-formylglycinamide => 2-(Formamido)-N1-(5'-phosphoribosyl)acetamidine. ATP + 5'-Phosphoribosyl-N-formylglycinamide + L-Glutamine + H2O <=> ADP + Orthophosphate + 2-(Formamido)-N1-(5'-phosphoribosyl)acetamidine + L-Glutamate (R04463, EC 6.3.5.3). Catalysed by phosphoribosylformylglycinamidine synthase subunit PurQ / glutaminase: PYTT_1103; phosphoribosylformylglycinamidine synthase subunit PurSL: PYTT_1102.
5) 2-(Formamido)-N1-(5'-phosphoribosyl)acetamidine => Aminoimidazole ribotide. ATP + 2-(Formamido)-N1-(5'-phosphoribosyl)acetamidine <=> ADP + Orthophosphate + Aminoimidazole ribotide (R04208, EC 6.3.3.1). Catalysed by phosphoribosylformylglycinamidine cyclo-ligase: PYTT_0529.
6) Aminoimidazole ribotide => 5-Carboxyamino-1-(5-phospho-D-ribosyl)imidazole. Reaction R07404. No gene is listed for this step.
7) 5-Carboxyamino-1-(5-phospho-D-ribosyl)imidazole <=> 1-(5-Phospho-D-ribosyl)-5-amino-4-imidazolecarboxylate (R07405, EC 5.4.99.18). Catalysed by 5-(carboxyamino)imidazole ribonucleotide mutase: PYTT_0442.
8) 1-(5-Phospho-D-ribosyl)-5-amino-4-imidazolecarboxylate <=> 1-(5'-Phosphoribosyl)-5-amino-4-(N-succinocarboxamide)-imidazole. ATP + 1-(5-Phospho-D-ribosyl)-5-amino-4-imidazolecarboxylate + L-Aspartate <=> ADP + Orthophosphate + 1-(5'-Phosphoribosyl)-5-amino-4-(N-succinocarboxamide)-imidazole (R04591, EC 6.3.2.6). Catalysed by phosphoribosylaminoimidazole-succinocarboxamide synthase: PYTT_1100.
9) 1-(5'-Phosphoribosyl)-5-amino-4-(N-succinocarboxamide)-imidazole <=> 1-(5'-Phosphoribosyl)-5-amino-4-imidazolecarboxamide. 1-(5'-Phosphoribosyl)-5-amino-4-(N-succinocarboxamide)-imidazole <=> Fumarate + 1-(5'-Phosphoribosyl)-5-amino-4-imidazolecarboxamide (R04559, EC 4.3.2.2). Catalysed by adenylosuccinate lyase: PYTT_1660.
10) 1-(5'-Phosphoribosyl)-5-amino-4-imidazolecarboxamide => 1-(5'-Phosphoribosyl)-5-formamido-4-imidazolecarboxamide. 10-Formyltetrahydrofolate + 1-(5'-Phosphoribosyl)-5-amino-4-imidazolecarboxamide <=> Tetrahydrofolate + 1-(5'-Phosphoribosyl)-5-formamido-4-imidazolecarboxamide (R04560, EC 2.1.2.3). Catalysed by phosphoribosylaminoimidazolecarboxamide formyltransferase / IMP cyclohydrolase: PYTT_0337.
11) 1-(5'-Phosphoribosyl)-5-formamido-4-imidazolecarboxamide <=> IMP. IMP + H2O <=> 1-(5'-Phosphoribosyl)-5-formamido-4-imidazolecarboxamide (R01127, EC 3.5.4.10). Catalysed by phosphoribosylaminoimidazolecarboxamide formyltransferase / IMP cyclohydrolase: PYTT_0337.

Reaction sequence 4:
1) ADP => dADP. dADP + Thioredoxin disulfide + H2O <=> Thioredoxin + ADP (R02017, EC 1.17.4.1). Catalysed by ribonucleoside-diphosphate reductase alpha chain: PYTT_2117.
2) dADP <=> dATP. ATP + dADP <=> ADP + dATP (R01137, EC 2.7.4.6). Catalysed by nucleoside-diphosphate kinase: PYTT_1470.
3) New starting compound: GDP => dGDP. dGDP + Thioredoxin disulfide + H2O <=> GDP + Thioredoxin (R02019, EC 1.17.4.1). Catalysed by ribonucleoside-diphosphate reductase alpha chain: PYTT_2117.
4) dGDP <=> dGTP. ATP + dGDP <=> ADP + dGTP (R01857, EC 2.7.4.6). Catalysed by nucleoside-diphosphate kinase: PYTT_1470.
5) New starting compound: CDP => dCDP. dCDP + Thioredoxin disulfide + H2O <=> Thioredoxin + CDP (R02024, EC 1.17.4.1). Catalysed by ribonucleoside-diphosphate reductase alpha chain: PYTT_2117.
6) dCDP => dCTP. ATP + dCDP <=> ADP + dCTP (R02326, EC 2.7.4.6). Catalysed by nucleoside-diphosphate kinase: PYTT_1470.
7) New starting compound: UDP => dUDP. dUDP + Thioredoxin disulfide + H2O <=> Thioredoxin + UDP (R02018, EC 1.17.4.1). Catalysed by ribonucleoside-diphosphate reductase alpha chain: PYTT_2117.
8) dUDP => dUTP. ATP + dUDP <=> ADP + dUTP (R02331, EC 2.7.4.6). Catalysed by nucleoside-diphosphate kinase: PYTT_1470.

Further reactions:
- Adenosine => Inosine. Adenosine + H2O <=> Inosine + Ammonia (R01560, EC 3.5.4.4). Catalysed by purine-nucleoside/S-methyl-5'-thioadenosine phosphorylase / adenosine deaminase: PYTT_0189.
- Inosine <=> Hypoxanthine. Inosine + Orthophosphate <=> Hypoxanthine + alpha-D-Ribose 1-phosphate (R01863, EC 2.4.2.1). Catalysed by purine-nucleoside/S-methyl-5'-thioadenosine phosphorylase / adenosine deaminase: PYTT_0189.
- Guanosine <=> Guanine. Guanosine + Orthophosphate <=> Guanine + alpha-D-Ribose 1-phosphate (R02147, EC 2.4.2.1). Catalysed by purine-nucleoside/S-methyl-5'-thioadenosine phosphorylase / adenosine deaminase: PYTT_0189.
- D-Ribose 5-phosphate => 5-Phospho-alpha-D-ribose 1-diphosphate. ATP + D-Ribose 5-phosphate <=> AMP + 5-Phospho-alpha-D-ribose 1-diphosphate (R01049, EC 2.7.6.1). Catalysed by ribose-phosphate pyrophosphokinase: PYTT_0672.
- Hypoxanthine => IMP. IMP + Diphosphate <=> Hypoxanthine + 5-Phospho-alpha-D-ribose 1-diphosphate (R01132, EC 2.4.2.8). Catalysed by hypoxanthine phosphoribosyltransferase: PYTT_1663.
- dAMP <=> dADP. ATP + dAMP <=> ADP + dADP (R01547, EC 2.7.4.3). Catalysed by adenylate kinase: PYTT_0923.
- Adenosine <=> Adenine. Adenosine + Orthophosphate <=> Adenine + alpha-D-Ribose 1-phosphate (R01561, EC 2.4.2.1). Catalysed by purine-nucleoside/S-methyl-5'-thioadenosine phosphorylase / adenosine deaminase: PYTT_0189.
- Xanthine => Xanthosine 5'-phosphate. Xanthosine 5'-phosphate + Diphosphate <=> Xanthine + 5-Phospho-alpha-D-ribose 1-diphosphate (R02142, EC 2.4.2.8). Catalysed by hypoxanthine phosphoribosyltransferase: PYTT_1663.
- ATP => AMP. ATP + H2O <=> AMP + Diphosphate (R00087, EC 3.6.1.9). Catalysed by nucleoside triphosphate diphosphatase: PYTT_0370.
- ATP => dATP. ATP + Formate <=> dATP + CO2 + H2O (R11634, EC 1.1.98.6). Catalysed by ribonucleoside-triphosphate reductase (formate): PYTT_1442.
- Guanine => GMP. GMP + Diphosphate <=> Guanine + 5-Phospho-alpha-D-ribose 1-diphosphate (R01229, EC 2.4.2.8). Catalysed by hypoxanthine phosphoribosyltransferase: PYTT_1663.
- dGTP => dGMP. dGTP + H2O <=> dGMP + Diphosphate (R01855, EC 3.6.1.-). Catalysed by XTP/dITP diphosphohydrolase: PYTT_1322.
- dGMP <=> dGDP. ATP + dGMP <=> ADP + dGDP (R02090, EC 2.7.4.8). Catalysed by guanylate kinase: PYTT_1795.
- N6-Succino-2-amino-2'-deoxyadenylate => dZMP. N6-Succino-2-amino-2'-deoxyadenylate <=> dZMP + Fumarate (R12851, EC 4.3.2.2). Catalysed by adenylosuccinate lyase: PYTT_1660.
- dZMP => dZDP. dZMP + ATP <=> dZDP + ADP (R12852, EC 2.7.4.8). Catalysed by guanylate kinase: PYTT_1795.
- dZDP => dZTP. dZDP + ATP <=> dZTP + ADP (R12853, EC 2.7.4.6). Catalysed by nucleoside-diphosphate kinase: PYTT_1470.
- GTP => GMP. GTP + H2O <=> GMP + Diphosphate (R00426, EC 3.6.1.9). Catalysed by nucleoside triphosphate diphosphatase: PYTT_0370.
- Guanosine 3'-diphosphate 5'-triphosphate <=> Guanosine 3',5'-bis(diphosphate). Guanosine 3'-diphosphate 5'-triphosphate + H2O <=> Guanosine 3',5'-bis(diphosphate) + Orthophosphate (R03409, EC 3.6.1.11, 3.6.1.40). Catalysed by exopolyphosphatase / guanosine-5'-triphosphate,3'-diphosphate pyrophosphatase: PYTT_1550.
- GTP => dGTP. GTP + Formate <=> dGTP + CO2 + H2O (R11633, EC 1.1.98.6). Catalysed by ribonucleoside-triphosphate reductase (formate): PYTT_1442.
- IDP <=> ITP. ATP + IDP <=> ADP + ITP (R00722, EC 2.7.4.6). Catalysed by nucleoside-diphosphate kinase: PYTT_1470.
- ITP => IMP. ITP + H2O <=> IMP + Diphosphate (R00720, EC 3.6.1.66). Catalysed by XTP/dITP diphosphohydrolase: PYTT_1322; nucleoside triphosphate diphosphatase: PYTT_0370.
- ADP-ribose => D-Ribose 5-phosphate. ADP-ribose + H2O <=> AMP + D-Ribose 5-phosphate (R01054, EC 3.6.1.13, 3.6.1.-). Catalysed by ADP-ribose diphosphatase: PYTT_2029.
- alpha-D-Ribose 1-phosphate <=> D-Ribose 5-phosphate (R01057, EC 5.4.2.2). Catalysed by phosphoglucomutase: PYTT_1408.
- XTP => Xanthosine 5'-phosphate. XTP + H2O <=> Xanthosine 5'-phosphate + Diphosphate (R02720, EC 3.6.1.66). Catalysed by XTP/dITP diphosphohydrolase: PYTT_1322.
- dIDP <=> dITP. ATP + dIDP <=> ADP + dITP (R03530, EC 2.7.4.6). Catalysed by nucleoside-diphosphate kinase: PYTT_1470.
- dITP => 2'-Deoxyinosine 5'-phosphate. dITP + H2O <=> 2'-Deoxyinosine 5'-phosphate + Diphosphate (R03531, EC 3.6.1.66). Catalysed by XTP/dITP diphosphohydrolase: PYTT_1322.
- 2',3'-Cyclic AMP => 3'-AMP. 2',3'-Cyclic AMP + H2O <=> 3'-AMP (R03537, EC 3.1.4.16). Catalysed by 2',3'-cyclic-nucleotide 2'-phosphodiesterase: PYTT_1189.
- 2',3'-Cyclic GMP => Guanosine 3'-phosphate. 2',3'-Cyclic GMP + H2O <=> Guanosine 3'-phosphate (R05135, EC 3.1.4.16). Catalysed by 2',3'-cyclic-nucleotide 2'-phosphodiesterase: PYTT_1189.
- Sulfate => Adenylyl sulfate. ATP + Sulfate <=> Diphosphate + Adenylyl sulfate (R00529, EC 2.7.7.4). Catalysed by bifunctional enzyme CysN/CysC: PYTT_2334; sulfate adenylyltransferase subunit 2: PYTT_2335.
- Adenylyl sulfate => 3'-Phosphoadenylyl sulfate. ATP + Adenylyl sulfate <=> ADP + 3'-Phosphoadenylyl sulfate (R00509, EC 2.7.1.25). Catalysed by bifunctional enzyme CysN/CysC: PYTT_2334.

The pathway described above: Purine metabolism - Akkermansia glycaniphila
KEGG pathway agl00230
Class: Metabolism > Nucleotide metabolism

Modules complete in this genome:
- Adenine ribonucleotide biosynthesis, IMP => ADP,ATP (M00049)
- Guanine ribonucleotide biosynthesis, IMP => GDP,GTP (M00050)
- PRPP biosynthesis, ribose-5P => PRPP (M00005)
